D-glycero-D-manno-heptose 7-phosphate biosynthesis in Vibrio sinensis

Class: Carbohydrate biosynthesis. Proteins placed by automatic annotation (unreviewed entries).

Sub-pathway: D-glycero-alpha-D-manno-heptose 7-phosphate and D-glycero-beta-D-manno-heptose 7-phosphate from sedoheptulose 7-phosphate
Step 1 of 1: D-sedoheptulose-7-phosphate isomerase (EC 5.3.1.28). Genes: gmhA (DZ860_10050, A0A3A6QMA1), gmhA (DZ860_04630, A0A3A6QUX5)
  2 D-sedoheptulose 7-phosphate = D-glycero-alpha-D-manno-heptose 7-phosphate + D-glycero-beta-D-manno-heptose 7-phosphate [RHEA:27489]
